Lateral root development

Organism: Vitis vinifera
Source: Plant Reactome R-VVN-9030693; GO: lateral root development (GO:0048527)

Inferred computationally, by protein orthology, from the curated rice pathway; names of forms and residue numbers follow that pathway's proteins.

Part of: Root structure development
Contains the pathways:
- Lateral root initiation (followed by: Lateral root emergence)
- Lateral root emergence

Participating genes (sub-pathways included) (7): Vitvi00g04585, Vitvi05g00630, Vitvi07g00042, Vitvi07g00248, Vitvi10g00510, Vitvi14g00484, Vitvi14g04156